MapMan bin: RNA processing > messenger ribonucleoparticle (mRNP) export > TREX/THO mRNP trafficking complex > THO subcomplex > component THOC3/Tex1
Species: Chara braunii
Database: MapMan bin assignment (PLAZA 5.0)
Identifier: 16.10.1.1.3
Parent bin: RNA processing > messenger ribonucleoparticle (mRNP) export > TREX/THO mRNP trafficking complex > THO subcomplex

Genes assigned to this bin (1):
- CBR_g45305
